EMBL GEMs Lactobacillus wasatchensis WDC04: Exchange and demand reactions
Organism: Lactobacillus wasatchensis WDC04
133 reactions.

Boundary reactions, extracellular space, both ways: (S)-Propane-1,2-diol; D-Glucose; H2O; H+; 2-Oxobutanoate; L-Leucine; L-Alanine; 4-Hydroxy-L-threonine; Chloride; L-Arabinose; L Arabinitol; Acetaldehyde; Acetate; Choline; Phosphate; Riboflavin; Adenosine; Ammonium; Aminoimidazole-riboside; 2-Oxoglutarate; L-Malate; D-Alanyl-D-alanine; L-Asparagine; L-Cysteine; D-Alanine; L-Glutamine; Glycine; L-Serine; L-Threonine; L-Arginine; Allantoin; Cys-Gly; D Arabinose; Fe3+; L-Lysine; Ornithine; L-Aspartate; L-Phenylalanine; Potassium; L-Proline; Butanesulfonate; Benzyl alcohol; Benzoate; Calcium; Choline sulfate; L-Citrulline; Magnesium; Mn2+; Co2+; Zinc; Succinate; Formate; CO2; Coenzyme A; L-Carnitine; Cu2+; Cu+; O2; L-Glutamate; Cytidine; Diacetyl; Deoxyadenosine; Deoxycytidine; 2-Dehydro-3-deoxy-D-gluconate; Dihydroxyacetone; D-Lactate; Deoxyribose; D-Serine; Deoxyuridine; Phosphoethanolamine KDO(2)-lipid (A); D-Galacturonate; Ethanolamine; Fe2+; Fumarate; D-Galactose; Beta D-Galactose; L-Galactonate; Reduced glutathione; D-Gluconate; D Gluconate; D-Glucuronate; Glycerol 3-phosphate; D-Glyceraldehyde; Glycine betaine; Glycolate; Glycerol; Oxidized glutathione; Hydrogen peroxide; Guanine; Hydrogen sulfide; L-Histidine; 4-Hydroxyphenylacetate; Hypoxanthine; Hexanoate (n-C6:0); Indole 3 acetaldehyde; L-Isoleucine; Lactose; Maltoheptaose; Two linked disacharide pentapeptide murein units (uncrosslinked, middle of chain); Two disacharide linked murein units, pentapeptide crosslinked tetrapeptide (A2pm->D-ala) (middle of chain); Two disacharide linked murein units, pentapeptide corsslinked tripeptide (A2pm->A2pm) (middle of chain); Three linked disacharide pentapeptide murein units (uncrosslinked, middle of chain); Three disacharide linked murein units (pentapeptide crosslinked tetrapeptide (A2pm->D-ala) tetrapeptide corsslinked tetrapeptide (A2pm->D-ala)) (middle of chain); Melibiose; L-Methionine; L Methionine S oxide; L methionine R oxide; Undecaprenyl-diphospho-N-acetylmuramoyl-(N-acetylglucosamine)-L-ala-D-glu-meso-2,6-diaminopimeloyl-D-ala-D-ala; Undecaprenyl diphosphate; N Ribosylnicotinamide C11H15N2O5; Nitric oxide; Uridine; Undecaprenyl diphosphate galactose-rhamnose-mannose-abequose-acetyl; L Ornithine; (R)-Pantothenate; Putrescine; Pyridoxine; Urate; L-Tyrosine; L-Valine; Ribitol; Spermidine; Urea; D-Ribose; D-Sorbitol; Shikimate; Sulfur; Thiamin; Thymidine; Uracil; Xanthine; D-Xylose.
Boundary reactions, cytosol, leaves the system: 4-hydroxy-5-methyl-3(2H)-furanone.